1,6-anhydro-N-acetylmuramate degradation in Sagittula stellata E-37

Class: Amino-sugar metabolism. Proteins placed by automatic annotation (unreviewed entries).

Member: anhydro-N-acetylmuramic acid kinase (EC 2.7.1.170). Genes: anmK (SSE37_07938, A3JZ19)
  1,6-anhydro-N-acetyl-beta-muramate + ATP + H2O = N-acetyl-D-muramate 6-phosphate + ADP + H(+) [RHEA:24952]
